Organism: Populus trichocarpa
Source: MapMan bin assignment (PLAZA 5.0)

Component (1):
- LOC18095655 (double-strand break repair protein MRE11)

Component (1):
LOC7495838

Component (1):
- LOC7474071 (nibrin homolog)

MapMan bin: Cell cycle organisation > mitosis and meiosis > meiotic recombination > meiotic double strand break processing > MRE11-RAD50-NBS1 (MRN) complex
Identifier: 13.3.5.3.1
Parent bin: Cell cycle organisation > mitosis and meiosis > meiotic recombination > meiotic double strand break processing
Child terms with annotated genes: Cell cycle organisation > mitosis and meiosis > meiotic recombination > meiotic double strand break processing > MRE11-RAD50-NBS1 (MRN) complex > component MRE11 (1); Cell cycle organisation > mitosis and meiosis > meiotic recombination > meiotic double strand break processing > MRE11-RAD50-NBS1 (MRN) complex > component RAD50 (1); Cell cycle organisation > mitosis and meiosis > meiotic recombination > meiotic double strand break processing > MRE11-RAD50-NBS1 (MRN) complex > component NBS1 (1)
